Protein homeostasis > proteolysis > metallopeptidase activities > FtsH endopeptidase activities > FtsH mitochondrial protease complexes > component FtsH4/11
Daucus carota, MapMan bin assignment (PLAZA 5.0)

Identifier: 19.4.5.8.1.1
Parent bin: Protein homeostasis > proteolysis > metallopeptidase activities > FtsH endopeptidase activities > FtsH mitochondrial protease complexes

Genes assigned to this bin (4):
DCAR_003130, DCAR_004410, DCAR_007730, DCAR_010617
